EMBL GEMs Alishewanella agri BL06: genome-scale metabolic model of Alishewanella agri BL06
Built automatically with CarveMe from the RefSeq genome (Machado et al. 2018, PMID 30192979).

The model has 1602 reactions, 1143 metabolites and 764 genes. Metabolites by compartment: cytosol 806, periplasm 200, extracellular space 137.
The model file names no subsystems; reactions are grouped by the subsystem or pathway that their identifiers have in BiGG, VMH, KEGG or MetaCyc, so a group may be only a fragment of its pathway.

Subsystems (reactions, genes):
- Glycerophospholipid metabolism: 192, 20
- Cofactor and Prosthetic Group Biosynthesis: 145, 135
- Exchange and demand reactions: 136, 0
- Cell Envelope Biosynthesis: 119, 38
- Transport, Inner Membrane: 111, 30
- Nucleotide Salvage Pathway: 93, 64
- Alternate Carbon Metabolism: 69, 57
- Transport, Outer Membrane Porin: 64, 4
- Membrane Lipid Metabolism: 58, 28
- Transport: 49, 43
- Inorganic Ion Transport and Metabolism: 39, 33
- Arginine and proline metabolism: 35, 32
- Murein Recycling: 29, 18
- Transport, extracellular: 28, 20
- Transport, Outer Membrane: 25, 17
- Purine and Pyrimidine Biosynthesis: 23, 23
- Glycolysis / Gluconeogenesis: 22, 27
- Valine, leucine, and isoleucine metabolism: 20, 16
- Tyrosine, Tryptophan, and Phenylalanine Metabolism: 20, 17
- Oxidative Phosphorylation: 17, 34
- Methionine Metabolism: 16, 13
- Reactions with no subsystem: 16, 11
- Histidine metabolism: 15, 15
- Lipopolysaccharide Biosynthesis / Recycling: 15, 15
- Threonine and Lysine Metabolism: 14, 15
- Cysteine Metabolism: 13, 25
- Pentose phosphate pathway: 13, 12
- Citric Acid Cycle: 12, 19
- Murein Biosynthesis: 12, 7
- Folate Metabolism: 9, 9
- Glycine and Serine Metabolism: 9, 10
- Pyruvate metabolism: 8, 8
- Aromatic Compounds Degradation, B Ketoadipate pathway: 7, 11
- Glutamate metabolism: 7, 8
- Anaplerotic Reactions: 7, 10
- Tyrosine metabolism: 6, 3
- Alanine and Aspartate Metabolism: 6, 8
- Lysine metabolism: 6, 5
- Fatty Acid Metabolism: 6, 5
- Amino acids and related molecules: 6, 3
- NAD Metabolism: 5, 2
- Nitrogen metabolism: 4, 3
- Methylglyoxal Metabolism: 4, 6
- Nucleotide Metabolism: 4, 3
- 4 hydroxyphenylacetate catabolism: 4, 1
- Amino Acid Metabolism: 3, 3
- Sulfur metabolism: 3, 3
- Aromatic Compound degradation: 3, 1
- Nucleotides: 3, 3
- Carbohydrates and related molecules: 3, 1
- Galactose metabolism: 3, 0
- Putative Transporters: 3, 1
- Glycine, serine, alanine, and threonine metabolism: 3, 3
- Glyoxylate Metabolism: 3, 2
- Aromatic Acid Breakdown: 2, 1
- Lipids: 2, 1
- Fatty Acid Degradation: 2, 2
- Propanoate metabolism: 2, 2
- Glycerolipid metabolism: 2, 2
- Riboflavin metabolism: 2, 2
- Fructose and mannose metabolism: 2, 0
- Central Metabolism: 2, 3
- Biomass and maintenance functions: 2, 3
- Respiration: 2, 2
- Benzoate degradation: 1, 1
- Vitamins and Cofactor Biosynthesis: 1, 1
- Coenzymes and prosthetic groups: 1, 0
- IMP Biosynthesis: 1, 2
- Stickland Reaction: 1, 1
- Redox Metabolism: 1, 1
- Purine metabolism: 1, 0
- Starch metabolism: 1, 1
- Pyrimidine metabolism: 1, 1
- Tetrahydrobiopterin: 1, 1
- Valine, leucine and isoleucine degradation: 1, 0
- Energy Metabolism: 1, 0
- TCA cycle: 1, 0
- Glyoxylate and dicarboxylate metabolism: 1, 1
- Glycogen Metabolism: 1, 1
- Calvin cycle/Pentose phosphate pathway: 1, 1
- Glutathione metabolism: 1, 2
- Butanoate metabolism: 1, 1
- Terpenoid backbone biosynthesis: 1, 1
- Citrate cycle (TCA cycle): 1, 1
- Channel-type facilitator: 1, 5
- Respiratory chain: 1, 1
- Laminarine Metabolism: 1, 1
- Starch and sucrose metabolism: 1, 1
- Polyprenyl Metabolism: 1, 1
- Other: 1, 0
- Homogentisate Pathway: 1, 1
- Secondary transporters: 1, 1
- Glycine, serine and threonine metabolism: 1, 1
- Cofactor Metabolism: 1, 1
- Glycogen and sucrose metabolism: 1, 1
- Alanine, aspartate and glutamate metabolism: 1, 0
- Oxidoreduction of electron transfer metabolites: 1, 1
- SUCC transport: 1, 1
- Phosphate and sulfur: 1, 1
- Lipopolysaccharide biosynthesis: 1, 1
- Cofactor and Prosthetic Group Metabolism: 1, 3

Biomass reaction Biomass reaction: 0.000215957 10-Formyltetrahydrofolate + 0.497466 L-Alanine + 0.000215957 S-Adenosyl-L-methionine + 0.286451 L-Arginine + 0.233442 L-Asparagine + 0.233442 L-Aspartate + 52.4155 ATP + 0.00504062 Calcium + 0.00504062 Chloride + 0.000557809 Coenzyme A + 9.68419e-05 Co2+ + 0.129292 CTP + 0.000686609 Cu2+ + 0.0886878 L-Cysteine + 0.0253397 DATP + 0.0261638 DCTP + 0.0261638 DGTP + 0.0253397 DTTP + 0.000215957 Flavin adenine dinucleotide oxidized + 0.00650293 Fe2+ + 0.00756142 Fe3+ + 0.254849 L-Glutamine + 0.254849 L-Glutamate + 0.59329 Glycine + 0.208303 GTP + 47.0666 H2O + 0.0917461 L-Histidine + 0.281354 L-Isoleucine + 0.189029 Potassium + 0.436303 L-Leucine + 0.332324 L-Lysine + 0.148832 L-Methionine + 0.00840103 Magnesium + 0.000215957 5,10-Methylenetetrahydrofolate + 0.000669178 Mn2+ + 9.68419e-05 Menaquinol 8 + 0.00177318 Nicotinamide adenine dinucleotide + 0.000432883 Nicotinamide adenine dinucleotide phosphate + 0.179414 L-Phenylalanine + 0.214074 L-Proline + 0.000215957 Pyridoxal 5'-phosphate + 0.000215957 Riboflavin + 0.208977 L-Serine + 0.004201 Sulfate + 0.000215957 5,6,7,8-Tetrahydrofolate + 0.000215957 Thiamine diphosphate + 0.245675 L-Threonine + 0.0550478 L-Tryptophan + 0.133541 L-Tyrosine + 0.0968419 Undecaprenyl-diphospho-N-acetylmuramoyl-(N-acetylglucosamine)-L-ala-D-glu-meso-2,6-diaminopimeloyl-D-ala-D-ala + 0.139553 UTP + 0.409798 L-Valine + 0.000330231 Zinc => 52.2462 ADP + 52.2462 H+ + 52.242 Phosphate + 0.749462 Diphosphate